Type II secretion/Type IV pili in Capnocytophaga canimorsus Cc5

Genome GCF_000220625.1 (Bacteroidota); 1 of 27 orthologous groups present.

- PilF, Type IV pilus assembly pilotin PilF, contains TPR repeats (COG3063): CCAN_RS05655 (WP_013997302.1, 291 aa)
Not found in this genome: EpsS (COG6003), FimT (COG4970), GspC (COG3031), GspD (COG1450), GspE (COG2804), GspF (COG1459), GspL (COG4972), GspM (COG3166), GspN (COG6001), GspO (COG1989), GspO (COG2165), GspS (COG6002), ComE (COG4796), PulJ (COG4795), PilO (COG3167), FimV (COG3170), PilA (COG4969), PilE (COG4968), PilJ (COG6004), PilT (COG2805), PilV (COG4967), PilW (COG4966), PilX (COG4726), PilY1 (COG3419), PilX2 (COG6006), PilY2 (COG6005)
